Phenylalanine metabolism - Roseovarius sp. AK1035
KEGG pathway rok00360
Organism: Roseovarius sp. AK1035 (Prokaryotes > Bacteria > Alphaproteobacteria > Roseovarius)
Genes are placed on KEGG's reference pathway by orthology. The organism may not use every step.
Class: Metabolism > Amino acid metabolism

Reactions
- trans-Cinnamate => cis-3-(3-Carboxyethenyl)-3,5-cyclohexadiene-1,2-diol. trans-Cinnamate + Oxygen + NADH + H+ <=> cis-3-(3-Carboxyethenyl)-3,5-cyclohexadiene-1,2-diol + NAD+ (R06783, EC 1.14.12.19). Catalysed by 3-phenylpropionate/trans-cinnamate dioxygenase ferredoxin reductase component: RAK1035_1873.
- 2-Hydroxy-2,4-pentadienoate => 4-Hydroxy-2-oxopentanoate. 2-Hydroxy-2,4-pentadienoate + H2O <=> 4-Hydroxy-2-oxopentanoate (R02601, EC 4.2.1.80). Catalysed by 2-keto-4-pentenoate hydratase: RAK1035_1245.
- 2-(1,2-Epoxy-1,2-dihydrophenyl)acetyl-CoA <=> 2-Oxepin-2(3H)-ylideneacetyl-CoA (R09837, EC 5.3.3.18). Catalysed by 2-(1,2-epoxy-1,2-dihydrophenyl)acetyl-CoA isomerase: RAK1035_3378.
- 3-Oxo-5,6-dehydrosuberyl-CoA => 5-Carboxy-2-pentenoyl-CoA. 3-Oxo-5,6-dehydrosuberyl-CoA + CoA <=> 5-Carboxy-2-pentenoyl-CoA + Acetyl-CoA (R09839, EC 2.3.1.223). Catalysed by 2-(1,2-epoxy-1,2-dihydrophenyl)acetyl-CoA isomerase: RAK1035_3378.
- (3S)-3-Hydroxyadipyl-CoA => 3-Oxoadipyl-CoA. (3S)-3-Hydroxyadipyl-CoA + NAD+ <=> 3-Oxoadipyl-CoA + NADH + H+ (R06941, EC 1.1.1.157). Catalysed by 3-hydroxybutyryl-CoA dehydrogenase: RAK1035_2133.
- Phenylpropanoate => cis-3-(Carboxy-ethyl)-3,5-cyclo-hexadiene-1,2-diol. Phenylpropanoate + Oxygen + NADH + H+ <=> cis-3-(Carboxy-ethyl)-3,5-cyclo-hexadiene-1,2-diol + NAD+ (R06782, EC 1.14.12.19). Catalysed by 3-phenylpropionate/trans-cinnamate dioxygenase ferredoxin reductase component: RAK1035_1873.
- Phenylpyruvate <=> L-Phenylalanine. L-Phenylalanine + 2-Oxoglutarate <=> Phenylpyruvate + L-Glutamate (R00694, EC 2.6.1.1, 2.6.1.9). Catalysed by aspartate aminotransferase: RAK1035_3410; aspartate aminotransferase: RAK1035_1706; histidinol-phosphate aminotransferase: RAK1035_0203, RAK1035_2552.
- D-Phenylalanine => Phenylpyruvate. D-Phenylalanine + H2O + Quinone <=> Phenylpyruvate + Ammonia + Hydroquinone (R01374, EC 1.4.5.1). Catalysed by D-amino-acid dehydrogenase: RAK1035_3274.
- D-Phenylalanine <=> Phenylpyruvate. D-Phenylalanine + 2-Oxoglutarate <=> Phenylpyruvate + D-Glutamate (R01582, EC 2.6.1.21). Catalysed by D-alanine transaminase: RAK1035_1034.
- 2-Phenylacetamide => Phenylacetic acid. 2-Phenylacetamide + H2O <=> Phenylacetic acid + Ammonia (R02540, EC 3.5.1.4). Catalysed by amidase: RAK1035_0099, RAK1035_1050, RAK1035_1646.
- L-Phenylalanine => 2-Phenylacetamide. L-Phenylalanine + Oxygen <=> 2-Phenylacetamide + CO2 (R00698, EC 1.11.1.21). Catalysed by catalase-peroxidase: RAK1035_0566.

Other genes on the map
- RAK1035_1421: Phenylacetate-coenzyme
